L-methionine biosynthesis via salvage pathway in Halomonas urumqiensis

Class: Amino-acid biosynthesis. Proteins placed by automatic annotation (unreviewed entries).

Sub-pathway: S-methyl-5-thio-alpha-D-ribose 1-phosphate from S-methyl-5'-thioadenosine (hydrolase route)
Step 1 of 2: adenosylhomocysteine nucleosidase (EC 3.2.2.9); methylthioadenosine nucleosidase (EC 3.2.2.16). Genes: mtnN (C1H70_05215, A0A2N7ULN1)
  S-methyl-5'-thioadenosine + H2O = 5-(methylsulfanyl)-D-ribose + adenine [RHEA:13617]
  S-adenosyl-L-homocysteine + H2O = S-(5-deoxy-D-ribos-5-yl)-L-homocysteine + adenine [RHEA:17805]
  5'-deoxyadenosine + H2O = 5-deoxy-D-ribose + adenine [RHEA:29859]
